pyrimidine deoxyribonucleotides de novo biosynthesis I

Organism: Prunus persica
Source: PpersicaCyc enzyme list, placed on PMN pathways by enzyme name (computationally predicted pathway/genome database)

Reactions in order:
1. UDP + a reduced thioredoxin => dUDP + an oxidized thioredoxin + H2O (EC 1.17.4.1; UDPREDUCT-RXN)
   enzyme: ribonucleoside-diphosphate reductase, encoded by Prupe.2G066500, Prupe.6G159900, Prupe.8G037800, Prupe.1G149900, Prupe.3G306600
2. ATP + dUDP => ADP + dUTP (EC 2.7.4.6; DUDPKIN-RXN)
   no enzyme is linked to this step in the database
3. dUTP + H2O => H+ + dUMP + diphosphate (EC 3.6.1.23, 3.6.1.9; DUTP-PYROP-RXN)
   enzyme: dUTP diphosphatase, encoded by Prupe.1G030800, Prupe.1G380600
4. a 5,10-methylenetetrahydrofolate + dUMP => dTMP + a 7,8-dihydrofolate (EC 2.1.1.45; THYMIDYLATESYN-RXN)
   enzyme: thymidylate synthase, encoded by Prupe.8G092500
5. ATP + dTMP => ADP + dTDP (EC 2.7.4.12, 2.7.4.13, 2.7.4.9; DTMPKI-RXN)
   enzyme: dTMP kinase, encoded by Prupe.1G110900, Prupe.3G071800, Prupe.3G301400
6. ATP + dTDP => ADP + dTTP (EC 2.7.4.6; DTDPKIN-RXN)
   no enzyme is linked to this step in the database
7. H2O + CTP => H+ + phosphate + CDP (EC 3.6.1.15; RXN-12195)
   no enzyme is linked to this step in the database
8. CDP + a reduced thioredoxin => dCDP + an oxidized thioredoxin + H2O (EC 1.17.4.1; CDPREDUCT-RXN)
   enzyme: ribonucleoside-diphosphate reductase, encoded by Prupe.2G066500, Prupe.6G159900, Prupe.8G037800, Prupe.1G149900, Prupe.3G306600
9. ATP + dCDP => ADP + dCTP (EC 2.7.4.6; DCDPKIN-RXN)
   no enzyme is linked to this step in the database

Genes (11): Prupe.2G066500, Prupe.6G159900, Prupe.8G037800, Prupe.1G149900, Prupe.3G306600, Prupe.1G030800, Prupe.1G380600, Prupe.8G092500, Prupe.1G110900, Prupe.3G071800, Prupe.3G301400

Identifier: PWY-7184
Pathway class: Metabolic Clusters; Pyrimidine Deoxyribonucleotide De Novo Biosynthesis
Part of: superpathway of pyrimidine deoxyribonucleotides de novo biosynthesis; superpathway of pyrimidine deoxyribonucleotides de novo biosynthesis (E. coli)
Evidence in the reference record: experimental

Summary (from the reference record of this pathway):
General Background Pyrimidine and purine nucleoside triphosphates are the activated precursors of DNA and RNA. The pyrimidine deoxyribonucleoside triphosphates dCTP and dTTP are incorporated into DNA while the ribonucleoside triphosphates CTP and UTP are incorporated into RNA. In addition, their diphosphates form activated derivatives of other molecules, such as UDP-α-D-glucose, CMP-3-deoxy-β-D-manno-octulosonate and dTDP-α-D-fucopyranose, for use in biosynthesis of polysaccharides, glycoproteins and phospholipids [PMID 9576794, 12369616, 16024685, 16669783]. In addition to de novo biosynthesis, salvage pathways reutilize exogenous free bases and nucleosides and some of the resulting pyrimidine nucleotides can enter the de novo biosynthesis pathways (see pyrimidine ribonucleosides salvage I, pyrimidine nucleobases salvage I and pyrimidine deoxyribonucleosides salvage). The de novo biosynthetic pathways consume relatively large amounts of high energy phosphate and reducing power, and thus organisms prefer to use salvage pathways when possible. However, the de novo biosynthetic pathways are necessary when exogenous precursors are limiting. In order to conserve resources, the de novo pathways are regulated both by allosteric enzymes and at the gene expression level. These essential, evolutionarily conserved biosynthetic and salvage pathways are found in both prokaryotes and eukaryotes. About This Pathway The pathway shown here illustrates the most common route in which pyrimidine ribonucleotides (CDP and UDP) are converted to their corresponding deoxyribonucleotides, and the DNA-specific thymine deoxyribonucleoside triphosphate dTTP is formed. It is found in archaea, bacteria, fungi, plants and animals. Deoxyribonucleotides are synthesized by reduction of ribonucleotides at the C2' position, which in this pathway is catalyzed by the rate-limiting enzyme EC 1.17.4.1, ribonucleoside-diphosphate reductase. Since this enzyme, which plays a central role in DNA replication and repair, can only perform the reduction of nucleoside-diphosphates, the conversion of the product of de novo biosynthesis, UMP, to a deoxyuridine form requires phosphorylation to UDP followed by reduction to dUDP. Likewise, reduction of the first cytidine-nucleotide that is formed de novo, CTP, to a deoxycytidine form requires dephosphorylation to CDP followed by reduction to dCDP. Formation of the DNA-specific end product dTTP requires reductive methylation of dUMP to dTMP by 5,10-methylenetetrahydropteroyl mono-L-glutamate catalyzed by thymidylate synthase, EC 2.1.1.45 (some organisms have an alternative enzyme, as described in pyrimidine deoxyribonucleotides de novo biosynthesis III). The enzyme only accepts the mono-phosphorylated form dUMP. Thus, the first deoxyuridine nucleotide that is formed, dUDP, needs to be converted to the monophosphate form before it can be reduced/methylated. This is achieved in two steps - phosphorylation to dUTP, followed by the removal of a diphosphate group, resulting in dUMP. Once dTMP is formed, two phosphorylations follow to form dTTP. The first step is catalyzed by the highly specific thymidylate kinase, while the second step is catalyzed by the broad substrate range enzyme nucleoside diphosphate kinase. In organisms that contain the enzyme dCTP deaminase (EC 3.5.4.13"), a second route forms dUMP from dCDP (see pyrimidine deoxyribonucleotides de novo biosynthesis II).
